Organism: Shewanella oneidensis MR-1
Source: SONE211586Cyc 22.5 (computationally predicted pathway/genome database)

Reactions in order:
1. L-histidine => ammonium + urocanate (EC 4.3.1.3)
   enzyme: phenylalanine/histidine ammonia-lyase family protein, encoded by SO_3299; located in cytosol
   enzyme: histidine ammonia-lyase HutH, encoded by hutH (SO_0098); located in cytosol
   enzyme: phenylalanine/histidine ammonia-lyase family protein, encoded by SO_3057
2. urocanate + H2O => 4-imidazolone-5-propanoate (EC 4.2.1.49)
   enzyme: urocanate hydratase HutU, encoded by hutU (SO_0097); located in cytosol
3. 4-imidazolone-5-propanoate + H2O => N-formimino-L-glutamate (EC 3.5.2.7)
   enzyme: imidazolonepropionase HutI, encoded by hutI (SO_0095); located in cytosol
4. H2O + N-formimino-L-glutamate => L-glutamate + formamide (EC 3.5.3.8)
   enzyme: formimidoylglutamase HutG, encoded by hutG (SO_4198); located in cytosol

Genes (6): SO_3299, hutH, SO_3057, hutU, hutI, hutG

This is the pathway L-histidine degradation I

Identifier: HISDEG-PWY
Pathway class: L-histidine Degradation
Evidence: computational
